Glycerol degradation via glycerol kinase pathway in Penicilliopsis zonata CBS 506.65

Class: Polyol metabolism. Proteins placed by automatic annotation (unreviewed entries).

Other members. Genes: ASPZODRAFT_69742 (A0A1L9SE61), ASPZODRAFT_92117 (A0A1L9SQC8)
